Protein neddylation in Monodelphis domestica

Class: Protein modification. Proteins placed by automatic annotation (unreviewed entries).

Other members. Genes: UBA3 (F7BMV0), NAE1 (F7C8D9)
